AGORA2 Peptoniphilus harei ACS 146 V Sch2b: Purine catabolism
Organism: Peptoniphilus harei ACS 146 V Sch2b
8 reactions and 6 genes.
Reactions are grouped by the subsystem they have in other AGORA2 strains.

1. 5aizc decarboxylase, EC 4.1.1.21
   5-amino-1-(5-phospho-D-ribosyl)imidazole-4-carboxylate + H+ → 5-amino-1-(5-phospho-D-ribosyl)imidazole + CO2  (cytoplasm)
   Genes: (g.3675.peg.1184 and unknown gene) or g.3675.peg.1184

2. Purine-Nucleoside Phosphorylase (Deoxyadenosine), EC 2.4.2.1
   2-deoxyadenosine + phosphate ⇌ 2-Deoxy-D-ribose 1-phosphate + Adenine  (cytoplasm)
   Genes: g.3675.peg.1187

3. Purine-Nucleoside Phosphorylase (Deoxyguanosine), EC 2.4.2.1, 2.4.2.4
   Deoxyguanosine + phosphate ⇌ 2-Deoxy-D-ribose 1-phosphate + Guanine  (cytoplasm)
   Genes: g.3675.peg.1187

4. Purine-Nucleoside Phosphorylase (Deoxyinosine), EC 2.4.2.1, 2.4.2.4
   Deoxyinosine + phosphate ⇌ 2-Deoxy-D-ribose 1-phosphate + Hypoxanthine  (cytoplasm)
   Genes: g.3675.peg.1187

5. Purine-Nucleoside Phosphorylase (Inosine), EC 2.4.2.1, 2.4.2.15
   Inosine + phosphate ⇌ Hypoxanthine + alpha-D-Ribose 1-phosphate  (cytoplasm)
   Genes: g.3675.peg.1187

6. Purine-Nucleoside Phosphorylase (Guanosine), EC 2.4.2.1, 2.4.2.15
   Guanosine + phosphate ⇌ Guanine + alpha-D-Ribose 1-phosphate  (cytoplasm)
   Genes: g.3675.peg.1187

7. xanthine phosphoribosyltransferase, EC 2.4.2.22, 2.4.2.8
   5-Phospho-alpha-D-ribose 1-diphosphate + Xanthine → Diphosphate + Xanthosine 5-phosphate  (cytoplasm)
   Genes: 908338.3.392.peg

8. Xanthine phosphoribosyltransferase, reversible, EC 2.4.2.22, 2.4.2.8
   Diphosphate + Xanthosine 5-phosphate ⇌ 5-Phospho-alpha-D-ribose 1-diphosphate + Xanthine  (cytoplasm)
   Genes: g.3675.peg.589 or g.3675.peg.147 or g.3675.peg.1718

Genes: g.3675.peg.1184, g.3675.peg.1187, 908338.3.392.peg, g.3675.peg.589, g.3675.peg.147, g.3675.peg.1718